Pentose and glucuronate interconversions - Sphingomonas cannabina
KEGG pathway scab00040
Organism: Sphingomonas cannabina (Prokaryotes > Bacteria > Alphaproteobacteria > Sphingomonas)
Derived from the reference map by orthology, which does not show that the pathway is active here.
Class: Metabolism > Carbohydrate metabolism

## Glucuronate degradation, glucuronate => pyruvate + glyceraldehyde-3P (module M00061, complete in this genome)
1) D-Glucuronate <=> D-Fructuronate (R01482, EC 5.3.1.12). Catalysed by glucuronate isomerase: uxaC (LZK98_16910).
2) D-Fructuronate <=> D-Mannonate. D-Mannonate + NAD+ <=> D-Fructuronate + NADH + H+ (R02454, EC 1.1.1.57). Catalysed by fructuronate reductase: LZK98_20160.
3) D-Mannonate <=> 2-Dehydro-3-deoxy-D-gluconate. D-Mannonate <=> 2-Dehydro-3-deoxy-D-gluconate + H2O (R05606, EC 4.2.1.8). Catalysed by mannonate dehydratase: uxuA (LZK98_05570); mannonate dehydratase: LZK98_15070.
4) 2-Dehydro-3-deoxy-D-gluconate <=> 2-Dehydro-3-deoxy-6-phospho-D-gluconate. ATP + 2-Dehydro-3-deoxy-D-gluconate <=> ADP + 2-Dehydro-3-deoxy-6-phospho-D-gluconate (R01541, EC 2.7.1.45). Catalysed by 2-dehydro-3-deoxygluconokinase: LZK98_16895.
5) 2-Dehydro-3-deoxy-6-phospho-D-gluconate <=> Pyruvate + D-Glyceraldehyde 3-phosphate. 2-Dehydro-3-deoxy-6-phospho-D-gluconate <=> D-Glyceraldehyde 3-phosphate + Pyruvate (R05605, EC 4.1.2.14). Catalysed by 2-dehydro-3-deoxyphosphogluconate aldolase / (4S)-4-hydroxy-2-oxoglutarate aldolase: eda (LZK98_10850).

## Further reactions
UDP-glucose <=> UDP-glucuronate. UDP-glucose + H2O + 2 NAD+ <=> UDP-glucuronate + 2 NADH + 2 H+ (R00286, EC 1.1.1.22). Catalysed by UDPglucose 6-dehydrogenase: LZK98_04170, LZK98_15465.
D-Xylulose <=> D-Xylulose 5-phosphate. ATP + D-Xylulose <=> ADP + D-Xylulose 5-phosphate (R01639, EC 2.7.1.17). Catalysed by xylulokinase: xylB (LZK98_05450).
D-Glucose 1-phosphate => UDP-glucose. UTP + D-Glucose 1-phosphate <=> Diphosphate + UDP-glucose (R00289, EC 2.7.7.9). Catalysed by UTP--glucose-1-phosphate uridylyltransferase: galU (LZK98_04165), galU (LZK98_15275).
D-Galacturonate <=> D-Tagaturonate (R01983, EC 5.3.1.12). Catalysed by glucuronate isomerase: uxaC.
D-Altronate => 2-Dehydro-3-deoxy-D-gluconate. D-Altronate <=> 2-Dehydro-3-deoxy-D-gluconate + H2O (R01540, EC 4.2.1.7). Catalysed by altronate hydrolase: LZK98_00675.
D-Xylose => D-Xylonolactone. D-Xylose + NAD+ <=> D-Xylonolactone + NADH + H+ (R01429, EC 1.1.1.175). Catalysed by D-xylose 1-dehydrogenase: LZK98_15035.
D-Xylonolactone <=> D-Xylonate. D-Xylonolactone + H2O <=> D-Xylonate (R02427, EC 3.1.1.110). Catalysed by xylono-1,5-lactonase: LZK98_03555, LZK98_15040.
D-Xylonate <=> 2-Dehydro-3-deoxy-D-xylonate. D-Xylonate <=> 2-Dehydro-3-deoxy-D-xylonate + H2O (R02429, EC 4.2.1.82). Catalysed by xylonate dehydratase: LZK98_09695, LZK98_13110, LZK98_19810.
2,5-Dioxopentanoate => 2-Oxoglutarate. 2,5-Dioxopentanoate + NADP+ + H2O <=> 2-Oxoglutarate + NADPH + H+ (R00264, EC 1.2.1.26). Catalysed by 2,5-dioxopentanoate dehydrogenase: LZK98_03630.
D-Xylose <=> D-Xylulose (R01432, EC 5.3.1.5). Catalysed by xylose isomerase: xylA (LZK98_05455).
5-Dehydro-4-deoxy-D-glucuronate <=> (4S)-4,6-Dihydroxy-2,5-dioxohexanoate (R04383, EC 5.3.1.17). Catalysed by 4-deoxy-L-threo-5-hexosulose-uronate ketol-isomerase: kduI (LZK98_09855), kduI (LZK98_16905).
2-Dehydro-3-deoxy-D-gluconate <=> (4S)-4,6-Dihydroxy-2,5-dioxohexanoate. 2-Dehydro-3-deoxy-D-gluconate + NAD+ <=> (4S)-4,6-Dihydroxy-2,5-dioxohexanoate + NADH + H+ (R01542, EC 1.1.1.127). Catalysed by 2-dehydro-3-deoxy-D-gluconate 5-dehydrogenase: kduD (LZK98_16900).
D-Ribulose 5-phosphate <=> D-Xylulose 5-phosphate (R01529, EC 5.1.3.1). Catalysed by ribulose-phosphate 3-epimerase: rpe (LZK98_01980).

## Modules complete in this genome
Glucuronate degradation, glucuronate => pyruvate + glyceraldehyde-3P (M00061)
